FMN biosynthesis in Flagellimonas hymeniacidonis

Class: Cofactor biosynthesis. Proteins placed by automatic annotation (unreviewed entries).

Sub-pathway: FMN from riboflavin (ATP route)
Step 1 of 1: riboflavin kinase (EC 2.7.1.26); FAD synthase (EC 2.7.7.2). Genes: FVB32_03230 (A0A5C8V6D2)
  riboflavin + ATP = FMN + ADP + H(+) [RHEA:14357]
  FMN + ATP + H(+) = FAD + diphosphate [RHEA:17237]
